L-methionine biosynthesis via de novo pathway in Leifsonia naganoensis

Class: Amino-acid biosynthesis. Proteins placed by automatic annotation (unreviewed entries).

Sub-pathway: L-homoserine from L-aspartate
Step 1 of 3: aspartate kinase (EC 2.7.2.4). Genes: HNR14_000780 (A0A853DN15)
  L-aspartate + ATP = 4-phospho-L-aspartate + ADP [RHEA:23776]
Step 2 of 3: aspartate-semialdehyde dehydrogenase (EC 1.2.1.11). Genes: asd (HNR14_000779, A0A853DKJ9)
  L-aspartate 4-semialdehyde + phosphate + NADP(+) = 4-phospho-L-aspartate + NADPH + H(+) [RHEA:24284]
Step 3 of 3: homoserine dehydrogenase (EC 1.1.1.3). Genes: HNR14_000240 (A0A853DLI3)
  L-homoserine + NAD(+) = L-aspartate 4-semialdehyde + NADH + H(+) [RHEA:15757]
  L-homoserine + NADP(+) = L-aspartate 4-semialdehyde + NADPH + H(+) [RHEA:15761]

Sub-pathway: L-methionine from L-homocysteine (MetE route)
Step 1 of 1: 5-methyltetrahydropteroyltriglutamate--homocysteine S-methyltransferase (EC 2.1.1.14). Genes: metE (HNR14_003258, A0A853DT36)
  5-methyltetrahydropteroyltri-L-glutamate + L-homocysteine = tetrahydropteroyltri-L-glutamate + L-methionine [RHEA:21196]

Sub-pathway: O-acetyl-L-homoserine from L-homoserine
Step 1 of 1: homoserine O-acetyltransferase (EC 2.3.1.31). Genes: metXA (HNR14_000529, A0A853DJW2)
  L-homoserine + acetyl-CoA = O-acetyl-L-homoserine + CoA [RHEA:13701]
